NAD(+) biosynthesis in Photinus pyralis

Class: Cofactor biosynthesis. Proteins placed by automatic annotation (unreviewed entries).

Sub-pathway: nicotinate D-ribonucleotide from nicotinate
Step 1 of 1: nicotinate phosphoribosyltransferase (EC 6.3.4.21). Genes: PPYR_08028 (A0A5N4ASE9)
  5-phospho-alpha-D-ribose 1-diphosphate + nicotinate + ATP + H2O = nicotinate beta-D-ribonucleotide + ADP + phosphate + diphosphate [RHEA:36163]

Sub-pathway: deamido-NAD(+) from nicotinate D-ribonucleotide
Step 1 of 1: nicotinate-nucleotide adenylyltransferase (EC 2.7.7.18); nicotinamide-nucleotide adenylyltransferase (EC 2.7.7.1). Genes: PPYR_11859 (A0A5N4ACG5)
  nicotinate beta-D-ribonucleotide + ATP + H(+) = deamido-NAD(+) + diphosphate [RHEA:22860]
  beta-nicotinamide D-ribonucleotide + ATP + H(+) = diphosphate + NAD(+) [RHEA:21360]

Sub-pathway: NAD(+) from deamido-NAD(+) (L-Gln route)
Step 1 of 1: NAD(+) synthase (glutamine-hydrolyzing) (EC 6.3.5.1). Genes: PPYR_07037 (A0A1Y1KLN7)
  deamido-NAD(+) + L-glutamine + ATP + H2O = L-glutamate + AMP + diphosphate + NAD(+) + H(+) [RHEA:24384]

Sub-pathway: quinolinate from L-kynurenine
Step 1 of 3: kynurenine 3-monooxygenase (EC 1.14.13.9). Genes: PPYR_06324 (A0A5N4ATB5)
  L-kynurenine + NADPH + O2 + H(+) = 3-hydroxy-L-kynurenine + NADP(+) + H2O [RHEA:20545]
